Protoheme biosynthesis in Candidozyma duobushaemuli

Class: Porphyrin-containing compound metabolism. Proteins placed by automatic annotation (unreviewed entries).

Sub-pathway: protoheme from protoporphyrin-IX
Step 1 of 1: protoporphyrin ferrochelatase (EC 4.98.1.1). Genes: CXQ87_003230 (A0A2V1AEV1)
  heme b + 2 H(+) = protoporphyrin IX + Fe(2+) [RHEA:22584]
